LOC103847288 targets (part 1 of 2)
Brassica rapa, PlantRegMap

Genes with the motif in their promoter (3493):
LOC103872751, LOC103856366, LOC103850874, LOC103868537, LOC103870466, LOC103830340, LOC103866739, LOC103846369, TRNAR-CCU, LOC103834153, LOC103862898, LOC103873319, LOC103861735, LOC103868196, LOC103830437, LOC103827984, LOC103853704, LOC103846799, LOC103832369, LOC103852554, LOC103844351, LOC103850604, LOC103844152, LOC103857661, LOC103835281,
LOC103833063, LOC103831977, LOC103833703, LOC103859769, LOC103836141, LOC103831192, LOC103848640, LOC103863212, LOC103831244, LOC103837558, LOC103831003, LOC103837466, LOC103875102, LOC103831578, LOC103875224, LOC103870469, LOC103851378, LOC103864921, LOC103869665, LOC103872903, LOC103869162, LOC103833651, LOC103844751, LOC103862738, LOC103842254,
LOC103838382, LOC103845603, LOC103832106, LOC103840959, LOC103871949, LOC103837517, LOC103854931, LOC103839153, LOC103869429, LOC103844210, LOC103864063, LOC103858684, LOC103829741, LOC103830906, LOC103869826, LOC103828206, LOC103832161, LOC103836640, LOC103848737, LOC103869206, LOC103830898, LOC103848510, LOC103854055, LOC103835201, LOC103854961,
LOC103837634, LOC103832316, LOC103851253, LOC103861904, LOC103831214, LOC103839760, LOC103837461, LOC103873921, LOC103840728, LOC103845254, LOC103874126, LOC103853741, LOC103869704, LOC103875184, LOC103854283, LOC103847536, LOC103861396, LOC103854206, LOC103862221, LOC103871164, LOC103841475, LOC103871906, LOC103829259, LOC103844407, LOC103847506,
LOC103874522, LOC103847325, LOC103848970, LOC103834674, LOC103841554, LOC103867733, LOC103832560, LOC103851796, LOC103864291, LOC103872169, LOC103862327, LOC103864179, LOC103845201, LOC103851868, LOC103847722, LOC103855233, LOC103832409, LOC103837911, LOC103827906, LOC103855889, LOC103840814, LOC103869421, LOC103857323, LOC103839701, LOC103856605,
LOC103872252, LOC103833772, LOC103830511, LOC103832300, LOC103857201, LOC103849909, LOC103842044, LOC103839540, LOC103836415, LOC103848019, LOC103839769, LOC103833004, LOC103854986, LOC103830479, LOC103832588, LOC103827913, LOC103854530, LOC103854506, LOC103829527, LOC103867211, LOC103873821, LOC103839752, LOC103854161, LOC103861837, LOC103838649,
LOC103842991, LOC103835669, LOC103853211, LOC103842413, LOC103842885, LOC103852896, LOC103867884, LOC103865794, LOC103837870, LOC103849083, LOC103829387, LOC103833177, LOC103855900, LOC103864850, LOC103856692, LOC103848909, LOC103841240, LOC103839399, LOC103829367, LOC103837672, LOC103869534, LOC103828102, LOC103835721, LOC103834864, LOC103849501,
LOC103846455, LOC103847037, LOC103853839, LOC103873237, LOC103828475, LOC103868037, LOC103869902, LOC103852786, LOC103852214, LOC103868807, LOC103843017, LOC103863897, LOC103829945, LOC103858922, LOC103833491, LOC103840758, LOC103873301, LOC103829241, LOC103830835, LOC103840248, LOC103869852, LOC103828545, LOC103839903, LOC103841316, LOC103839943,
LOC103870793, LOC103837327, LOC103832580, LOC103850197, LOC103829516, LOC103848161, LOC103829734, LOC103846255, LOC103832557, LOC103855151, LOC103827630, LOC103872011, LOC103867094, LOC103843631, LOC103872747, LOC103846849, LOC103833055, LOC103854985, LOC103863512, LOC103857087, LOC103856091, LOC103855944, LOC103843447, LOC103863723, LOC103867995,
LOC103862120, LOC103827593, LOC103868074, LOC103827647, LOC103861081, LOC103865349, LOC103834563, LOC103834588, LOC103835711, LOC103850664, LOC103841232, LOC103867740, LOC103858382, LOC103852847, LOC103873631, LOC103853150, LOC103873468, LOC103868793, LOC103871819, LOC103838525, LOC103858113, LOC103844994, LOC103842317, LOC103830882, LOC103853613,
LOC103869945, LOC103843943, LOC103873195, LOC103870321, LOC103861092, LOC103852220, LOC103875425, LOC103842540, LOC103845395, LOC103843037, LOC103852637, LOC103860276, LOC103858791, LOC103829536, LOC103846862, LOC103833098, LOC103875424, LOC103848187, LOC103834786, LOC103865542, LOC103869167, LOC103829652, LOC103831934, LOC103832589, TRNAA-AGC,
LOC103838402, LOC103837256, LOC103868809, LOC103851531, LOC103845659, LOC103840877, LOC103840418, LOC103844723, LOC103873562, LOC103846307, LOC103843119, LOC103844939, LOC103834532, LOC103873567, LOC103827927, LOC103843435, LOC103841794, LOC103865540, LOC103856001, LOC103830241, LOC103857381, TRNAS-AGA, LOC103841690, LOC103832501, LOC103845634,
LOC103869792, LOC103834699, LOC103864663, LOC103850191, LOC103844113, LOC103850463, LOC103855059, LOC103855350, LOC103872386, LOC103834603, LOC103871143, LOC103845404, LOC103837659, LOC103845911, LOC103865793, LOC103855872, LOC103854241, LOC103861516, LOC103858771, LOC103846087, LOC103863404, LOC103851941, LOC103861808, LOC103835901, LOC103873957,
LOC103848272, LOC103845050, LOC103872116, LOC103856581, LOC103852130, LOC103856897, LOC103857815, LOC103851944, LOC103833773, LOC103855375, LOC103854649, LOC103830260, LOC103867016, LOC103835311, LOC103859890, LOC103861819, LOC103868691, LOC103866917, LOC103862213, LOC103855607, LOC103850725, LOC103830247, LOC103837607, LOC103873203, LOC103868679,
LOC103870010, LOC103847643, LOC103834533, LOC103873838, LOC103862829, LOC103872080, LOC103846697, LOC103857686, LOC103843530, LOC103855429, LOC103845983, LOC103833154, LOC103845113, LOC103864985, LOC103859086, LOC103864361, LOC103869440, LOC103844881, LOC103852484, LOC103853804, LOC103867722, LOC103841711, LOC103837610, LOC103833617, LOC103830710,
LOC103870724, LOC103855999, LOC103861500, LOC103837297, TRNAK-UUU, LOC103832997, LOC103868452, LOC103857969, LOC103835908, LOC103852395, LOC103846852, LOC103857129, LOC103852585, LOC103870258, LOC103864960, LOC103845772, LOC103870060, LOC103851660, LOC103841839, LOC103861346, LOC103838577, LOC103862729, LOC103833932, LOC103868128, LOC103842315,
LOC103832805, LOC103850803, LOC103844250, LOC103872739, LOC103872626, LOC103868526, LOC103857883, LOC103846325, LOC103828889, LOC103853189, LOC103859570, LOC103873150, LOC103839521, LOC103847152, LOC103874351, LOC103870257, LOC103854026, LOC103847528, LOC103860615, LOC103867746, LOC103867569, LOC103873688, LOC103874685, LOC103828660, LOC103837580,
LOC103842325, LOC103835642, LOC103871967, LOC103863281, LOC103864981, LOC103833521, LOC103832479, LOC103865017, LOC103847890, LOC103832375, LOC103834447, LOC103832290, LOC103856778, LOC103860117, LOC103853530, LOC103870164, LOC103871649, LOC103857317, LOC103875054, LOC103875098, LOC103835194, LOC103858021, LOC103865179, LOC103829683, LOC103867987,
LOC103869668, LOC103841173, LOC103842701, LOC103854295, LOC103844378, LOC103857845, LOC103832562, LOC103871821, LOC103829589, LOC103836388, LOC103865490, LOC103838836, LOC103846842, LOC103870120, LOC103842166, LOC103868789, LOC103843337, LOC103835673, LOC103856349, LOC103833866, LOC103866898, LOC103862258, LOC103833572, LOC103847737, LOC103833032,
LOC103862733, LOC103853257, LOC103844120, LOC103846377, LOC103856297, LOC103833312, LOC103868013, LOC103869216, LOC103852056, LOC103866231, LOC103868588, LOC103870004, LOC103850579, LOC103871542, LOC103829453, LOC103871527, LOC103831561, LOC103843980, LOC103831367, LOC103842742, LOC103847967, LOC103844673, LOC103855033, LOC103873899, LOC103851555,
LOC103842877, LOC103867612, LOC103862489, LOC103857785, LOC103841669, LOC103852164, LOC103868317, LOC103866573, LOC103865589, LOC103875112, LOC103865336, LOC103850276, LOC103836200, LOC103832547, LOC103828156, LOC103850296, LOC103859703, LOC103845367, LOC103843062, LOC103874286, LOC103849034, LOC103862185, LOC103847596, LOC103844867, LOC103845694,
LOC103870573, TRNAY-GUA, LOC103866748, LOC103860937, LOC103872077, LOC103845815, LOC103864111, LOC103840897, LOC103859909, LOC103857402, LOC103843593, LOC103846051, LOC103858940, LOC103850305, LOC103830039, LOC103853571, LOC103856375, LOC103861545, LOC103858746, LOC103850308, LOC103866149, LOC103839885, LOC103859265, LOC103840153, LOC103864860,
LOC103872371, LOC103833131, LOC103856166, LOC103866280, LOC103835032, LOC103854654, LOC103865323, LOC103849131, LOC103857399, LOC103829980, LOC103863109, LOC103848364, LOC103831866, LOC103861616, LOC103836261, LOC103875110, LOC103867895, LOC103866667, LOC103837216, LOC103841922, LOC103845244, LOC103845278, LOC103874363, LOC103854259, LOC103852999,
LOC103839925, LOC103871511, LOC103844573, LOC103843169, LOC103863586, LOC103839498, LOC103830026, LOC103857441, LOC103841477, LOC103849334, LOC103830833, LOC103844022, LOC103852363, LOC103866429, LOC103830875, LOC103846627, LOC103866000, LOC103872819, LOC103860812, LOC103829124, LOC103860682, LOC103861395, LOC103873395, LOC103863895, LOC103868371,
LOC103853494, LOC103850126, LOC103858948, LOC103842657, LOC103862436, LOC103833329, LOC103835203, LOC103866837, LOC103845582, LOC103834996, LOC103843904, LOC103862044, LOC103857061, LOC103874050, LOC103848630, LOC103865864, LOC103839776, LOC103828990, LOC103858938, LOC103840410, LOC103841764, LOC103840656, LOC103875167, LOC103855804, LOC103859186,
LOC103830139, LOC103829903, LOC103847032, LOC103870597, LOC103848615, LOC103862019, LOC103842130, LOC103830343, LOC103853135, LOC103872140, LOC103845415, LOC103863244, LOC103828939, LOC103868742, LOC103855829, LOC103843324, LOC103851645, LOC103852923, LOC103859615, LOC103871430, LOC103870948, LOC103860068, LOC103843262, LOC103845412, LOC103843120,
LOC103851871, LOC103846149, LOC103859690, LOC103870142, LOC103871077, LOC103874031, LOC103840834, LOC103835824, LOC103837320, LOC103861631, LOC103852949, LOC103831872, LOC103873025, LOC103829830, LOC103841131, LOC103875218, LOC103864727, LOC103852244, LOC103862541, LOC103862751, LOC103827981, LOC103852876, LOC103844505, LOC103832639, LOC103847662,
LOC103828057, LOC103864513, LOC103829514, LOC103831979, LOC103848623, LOC103867344, LOC103839265, LOC103854994, LOC103830478, LOC103860679, LOC103846542, LOC103868195, LOC103869059, LOC103850987, LOC103875177, LOC103835410, LOC103872674, LOC103871091, LOC103837179, LOC103837371, LOC103871064, LOC103858055, LOC103866079, LOC103843518, LOC103872718,
LOC103828899, LOC103868610, LOC103846838, LOC103862587, LOC103837511, LOC103851840, LOC103874318, LOC103860837, LOC103859107, LOC103854490, LOC103855991, LOC103845539, LOC103833508, LOC103830820, LOC103849182, LOC103872707, LOC103854391, LOC103868648, LOC103829959, LOC103849323, LOC103872129, LOC103842741, LOC103848848, LOC103840624, LOC103839330,
LOC103860019, LOC103832174, LOC103853547, LOC103870037, LOC103863123, LOC103859095, LOC103852672, LOC103841417, LOC103853795, LOC103838178, LOC103873977, LOC103870481, LOC103862057, LOC103866271, LOC103843355, LOC103863199, LOC103830925, LOC103858226, LOC103859644, LOC103864110, LOC103869272, LOC103846131, LOC103865176, LOC103830972, LOC103862267,
LOC103851189, LOC103833116, LOC103844233, LOC103849879, LOC103828821, LOC103857668, LOC103829014, LOC103858703, LOC103870354, LOC103851232, LOC103874745, LOC103862746, LOC103856777, LOC103832627, LOC103832565, LOC103841596, LOC103863108, LOC103856402, LOC103851092, LOC103855866, LOC103865249, LOC103868066, LOC103842430, LOC103835285, LOC103867683,
LOC103849397, LOC103859358, LOC103873577, LOC103849510, LOC103864267, LOC103872298, LOC103843171, LOC103860778, LOC103870430, LOC103873479, LOC103841065, LOC103834995, LOC103858941, LOC103852368, LOC103831553, LOC103846376, LOC103837457, LOC103868373, LOC103843060, LOC103838017, LOC103851018, LOC103852088, LOC103863878, LOC103863606, LOC103872347,
LOC103843565, LOC103834293, LOC103853821, LOC103839488, LOC103835724, LOC103849253, LOC103875219, LOC103834483, LOC103855145, LOC103840430, LOC103866175, LOC103868153, LOC103838839, LOC103837755, LOC103856589, LOC103873948, LOC103862214, LOC103846598, LOC103843906, LOC103838691, LOC103847654, LOC103833147, LOC103849138, LOC103872587, LOC103842151,
LOC103835267, LOC103854946, LOC103855598, LOC103854159, LOC103830037, LOC103840128, LOC103858211, LOC103861418, LOC103845593, LOC103854939, LOC103859587, LOC103863746, LOC103849881, LOC103835302, LOC103861531, LOC103838129, LOC103847736, LOC103840590, LOC103841722, LOC103831203, LOC103861831, LOC103850605, LOC103860968, LOC103850412, LOC103842388,
LOC103871526, LOC103863410, LOC103875264, LOC103855448, LOC103866366, LOC103874526, LOC103835760, LOC103870947, LOC103865264, LOC103832875, LOC103833502, LOC103836348, LOC103869463, LOC103844051, LOC103837378, LOC103856426, LOC103854743, LOC103862685, LOC103842401, LOC103868860, LOC103859772, LOC103842651, LOC103852404, LOC103850248, LOC103850208,
LOC103838418, LOC103845416, LOC103849681, LOC103249166, LOC103829602, LOC103851847, LOC103831682, LOC103847293, LOC103829661, LOC103851943, LOC103869703, LOC103857139, LOC103833464, LOC103863708, LOC103827954, LOC103874606, LOC103832998, LOC103836256, LOC103828679, LOC103860729, LOC103854576, LOC103844776, LOC103839156, LOC103858823, LOC103827782,
LOC103839348, LOC103871109, LOC103829267, LOC103850760, LOC103834372, LOC103843642, LOC103845797, TRNAP-AGG, LOC103850339, LOC103850112, LOC103836567, LOC103875330, LOC103856445, LOC103857917, LOC103852309, LOC103873938, LOC103871924, LOC103855533, LOC103865628, LOC103856714, LOC103829272, LOC103841656, LOC103831241, LOC103872497, LOC103833351,
LOC103875260, LOC103846557, LOC103860535, LOC103839750, LOC103855772, LOC103828912, LOC103837742, LOC103867051, LOC103874953, LOC103871169, LOC103842662, LOC103839921, LOC103829764, LOC103831946, LOC103873738, LOC103872729, LOC103842481, LOC103871841, LOC103866309, LOC103828809, LOC103833500, LOC103844804, LOC103862419, LOC103828432, LOC103862311,
LOC103832097, LOC103859099, LOC103858020, LOC103866306, LOC103855431, LOC103875046, LOC103838643, LOC103852099, LOC103867142, LOC103868025, LOC103874510, LOC103837598, LOC103828604, LOC103863507, LOC103869497, LOC103830498, LOC103857231, LOC103834220, LOC103853196, LOC103862521, LOC103836489, LOC103862060, LOC103847172, LOC103834269, LOC103855302,
LOC103851657, LOC103870046, LOC103874273, LOC103855455, LOC103841208, LOC103862561, LOC103872031, LOC103869892, LOC103829785, LOC103853707, LOC103844223, LOC103868940, LOC103870039, TRNAW-CCA, LOC103846147, LOC103846068, LOC103835451, LOC103863228, LOC103863418, LOC103839073, LOC103832744, LOC103840679, LOC103830440, LOC103855661, LOC103858906,
LOC103866925, LOC103864637, LOC103862220, LOC103857236, LOC103854929, LOC103872719, LOC103829347, LOC103865153, LOC103832359, LOC103869426, LOC103866409, LOC103867859, LOC103848673, LOC103862872, LOC103850960, LOC103834981, LOC103853376, LOC103832656, LOC103835101, LOC103869957, LOC103838671, LOC103873423, LOC103840190, LOC103834289, LOC103834014,
LOC103844930, LOC103834790, LOC103835866, LOC103832374, LOC103869441, LOC103858995, LOC103840643, LOC103873522, LOC103839601, LOC103830453, LOC103844932, LOC103872681, LOC103856781, LOC103840001, LOC103857140, LOC103863020, LOC103873818, LOC103847173, LOC103847641, LOC103834428, LOC103863416, LOC103841075, LOC103853717, LOC103854399, LOC103860782,
LOC103838897, LOC103832680, LOC103857810, LOC103865575, LOC103871347, LOC103839333, LOC103847393, LOC103838155, LOC103861343, LOC103830129, LOC103853682, LOC103866427, LOC103869213, LOC103862594, LOC103864484, LOC103834439, LOC103864756, LOC103874864, LOC103868514, LOC103833019, LOC103831076, LOC103845297, LOC103831900, LOC103855894, LOC103874011,
LOC103831222, LOC103841974, LOC103861567, LOC103837747, LOC103869122, LOC103854395, LOC103835672, LOC103846816, LOC103845633, LOC103830124, LOC103844366, LOC103860662, LOC103846137, LOC103843645, LOC103842082, LOC103870116, LOC103842484, LOC103855071, LOC103838427, LOC103834333, LOC103868331, LOC103874658, LOC103849252, LOC103864050, LOC103867857,
LOC103849970, LOC103833917, LOC103863555, LOC103873674, LOC103852921, LOC103835197, LOC103861282, LOC103843591, LOC103847464, LOC103871088, LOC103868527, LOC103838559, LOC103863414, LOC103837871, LOC103864666, LOC103830746, LOC103872909, LOC103873496, LOC103847382, LOC103829480, LOC103832099, LOC103856489, LOC103837509, LOC103855704, LOC103872653,
LOC103868913, LOC103861224, LOC103864378, LOC103872788, LOC103839974, LOC103855948, LOC103842420, LOC103828916, LOC103837159, LOC103872026, LOC103847930, LOC103839602, LOC103838750, LOC103873639, LOC103846148, LOC103875395, LOC103866920, LOC103865632, LOC103838179, LOC103852807, LOC103856538, LOC103829012, LOC103841289, LOC103855458, LOC103855636,
LOC103848020, LOC103851594, LOC103856976, LOC103847473, LOC103863782, LOC103841762, LOC103857886, LOC103850900, LOC103843985, LOC103856609, LOC103853247, LOC103843439, LOC103832197, LOC103864986, LOC103842108, LOC103859229, LOC103858112, LOC103854768, LOC103874080, LOC103834960, LOC103872355, LOC103872306, LOC103868522, LOC103845839, LOC103868419,
LOC103838182, LOC103831454, LOC103865531, LOC103870987, LOC103847142, LOC103872219, LOC103859664, LOC103847153, LOC103856744, LOC103846115, LOC103855290, LOC103846602, LOC103862689, LOC103854220, LOC103860416, LOC103862147, LOC103859444, LOC103842992, LOC103846458, LOC103838467, LOC103836873, LOC103834841, LOC103860275, LOC103834009, LOC103852251,
LOC103846048, LOC103859080, LOC103862627, LOC103845424, LOC103874927, LOC103830420, LOC103856079, LOC103839633, LOC103871314, LOC103840496, LOC103842128, LOC103860435, LOC103857787, LOC103860867, LOC103836739, LOC103839962, LOC103862191, LOC103872400, LOC103864707, LOC103854808, LOC103854480, LOC103859090, LOC103843960, LOC103868781, LOC103873403,
LOC103852156, LOC103835342, LOC103854619, LOC103866199, LOC103855665, LOC103836429, LOC103868029, LOC103868816, LOC103852374, LOC103856403, LOC103840882, LOC103859319, LOC103828784, LOC103833701, LOC103852563, LOC103847347, LOC103830840, LOC103850898, LOC103867983, LOC103872247, LOC103853163, LOC103875237, LOC103845198, LOC103830828, LOC103832077,
LOC103851616, LOC103834400, LOC103852116, LOC103853074, LOC103832253, LOC103844980, LOC103833353, LOC103827510, LOC103862927, LOC103851572, LOC103865812, LOC103869337, LOC103845686, LOC103841124, LOC103853617, LOC103844871, LOC103845227, LOC103852564, LOC103866052, LOC103866450, LOC103831393, LOC103837395, LOC103851149, LOC103866370, LOC103871513,
LOC103839071, LOC103872935, LOC103829334, LOC103834930, LOC103831101, LOC103832016, LOC103833938, LOC103859987, TRNAT-AGU, LOC103868016, LOC103829709, LOC103875263, LOC103837321, LOC103844344, LOC103830433, LOC103871531, LOC103855662, LOC103828118, LOC103842190, LOC103858829, LOC103839981, LOC103865326, LOC103834592, LOC103835533, LOC103834870,
LOC103842346, LOC103842426, LOC103829705, LOC103871832, LOC103852369, LOC103873415, LOC103872212, LOC103856593, LOC103843151, LOC103870721, LOC103849212, LOC103864517, LOC103833512, LOC103855696, LOC103846327, LOC103857447, LOC103858453, LOC103863231, LOC103868523, LOC103835990, LOC103856471, LOC103855785, LOC103849333, LOC103840511, TRNAD-GUC,
LOC103850856, LOC103839419, LOC103857195, LOC103872601, LOC103845520, LOC103829951, LOC103845718, LOC103864716, LOC103836710, LOC103836633, LOC103853052, LOC103849251, LOC103830759, LOC103847424, LOC103871757, LOC103855498, LOC103865472, LOC103829982, LOC103841307, LOC103860642, LOC103837260, LOC103831069, LOC103850524, LOC103842961, LOC103832119,
LOC103831694, LOC103844715, LOC103874364, LOC103839269, LOC103873542, LOC103846397, LOC103842862, LOC103857681, LOC103862757, LOC103855428, LOC103859814, LOC103860271, LOC103873905, LOC103841582, LOC103852971, LOC103829120, LOC103868946, LOC103836203, LOC103836968, LOC103840823, LOC103875018, LOC103845748, LOC103871116, LOC103867144, LOC103827664,
LOC103843464, LOC103829778, LOC103859386, LOC103834789, LOC103829470, LOC103855082, LOC103828317, LOC103875074, LOC103829847, LOC103859167, LOC103871875, LOC103835483, LOC103845660, LOC103854794, LOC103845475, LOC103857450, LOC103836608, LOC103858967, LOC103858284, LOC103874010, LOC103852376, LOC103834812, LOC103832146, LOC103844522, LOC103847177,
LOC103851535, LOC103859101, LOC103859252, LOC103834986, LOC103832382, LOC103874686, LOC103850155, LOC103869616, LOC103851544, LOC103842642, LOC103842523, LOC103854513, LOC103833246, LOC103830660, LOC103873600, LOC103868730, LOC103853915, LOC103865073, LOC103862979, LOC103842767, LOC103874971, LOC103834561, LOC103864731, LOC103870497, LOC103874499,
LOC103855346, LOC103862815, LOC103842239, LOC103855947, LOC103863005, LOC103839035, LOC103866545, LOC103837839, LOC103864389, LOC103866870, LOC103873428, LOC103846050, LOC103831534, LOC103830492, LOC103828089, LOC103837436, LOC103871136, LOC103840188, LOC103835783, LOC103873277, LOC103840779, LOC103830707, LOC103855123, LOC103840205, LOC103861787,
LOC103834695, LOC103874295, LOC103835301, LOC103845017, LOC103844560, LOC103846247, LOC103834933, LOC103855762, LOC103863928, LOC103849111, LOC103852219, LOC103846820, LOC103858565, LOC103839340, LOC103870611, LOC103845249, LOC103864026, LOC103836943, LOC103836140, LOC103850764, LOC103861290, LOC103844499, LOC103835303, LOC103840256, LOC103840650,
LOC103847161, LOC103856978, LOC103872051, LOC103868435, LOC103832937, LOC103829132, LOC103856809, LOC103842669, LOC103863795, LOC103857584, LOC103831343, LOC103847478, LOC103872462, LOC103860777, LOC103853785, LOC103869134, LOC103856296, LOC103840115, LOC103830054, LOC103867791, TRNAV-UAC, LOC103836837, LOC103873137, LOC103827964, LOC103832919,
LOC103869566, LOC103847210, LOC103851560, LOC103853077, LOC103830755, LOC103848428, LOC103874069, LOC103847724, LOC103836205, LOC103829818, LOC103842534, LOC103847899, LOC103865241, LOC103872349, LOC103846463, LOC103831596, LOC103840996, LOC103832564, LOC103870134, LOC103850582, LOC103832556, LOC103835858, LOC103838263, LOC103866350, LOC103855183,
LOC103830389, LOC103864242, LOC103835488, LOC103859238, LOC103871748, LOC103870162, LOC103869135, LOC103829331, LOC103853504, LOC103850379, LOC103830845, LOC103832437, LOC103869664, LOC103860932, LOC103867528, LOC103861556, LOC103837396, LOC103839513, LOC103873749, LOC103831830, LOC103872861, LOC103835430, LOC103866078, TRNAL-CAG, LOC103861419,
LOC103833908, LOC103855006, LOC103872650, LOC103873062, LOC103854041, LOC103830968, LOC103836195, LOC103863508, LOC103868036, LOC103836468, LOC103851554, LOC103835561, LOC103832490, LOC103829486, LOC103837282, LOC103860511, LOC103836866, LOC103847301, LOC103839821, LOC103838528, LOC103833194, LOC103868921, LOC103833641, LOC103867285, LOC103850332,
LOC103861305, LOC103859844, LOC103856311, LOC103873257, LOC103870185, LOC103871871, LOC103829201, LOC103842200, LOC103842932, LOC103862501, LOC103834192, LOC103828559, LOC103856078, LOC103857813, LOC103828895, LOC103827539, MIR172A, LOC103843723, LOC103846572, LOC103844997, LOC103853742, LOC103832721, LOC103846065, LOC103871735, LOC103836164,
LOC103859581, LOC103846980, LOC103857944, LOC103850117, LOC103838520, LOC103845835, LOC103857148, LOC103870765, LOC103861923, LOC103846819, LOC103846041, LOC103836218, LOC103853046, LOC103846793, LOC103865340, LOC103859008, LOC103842210, LOC103840000, LOC103870791, LOC103855776, LOC103835974, LOC103843697, LOC103874523, LOC103835386, LOC103861050,
LOC103852450, LOC103854191, LOC103836316, LOC103840963, LOC103846894, LOC103867608, LOC103840464, LOC103834260, LOC103869483, LOC103837944, LOC103865847, LOC103837605, LOC103854663, LOC103849638, LOC103836491, LOC103835663, LOC103863198, LOC103829781, LOC103872830, LOC103873374, LOC103859166, LOC103873576, LOC103839312, LOC103835859, LOC103870401,
LOC103847412, LOC103834088, LOC103850602, LOC103871589, LOC103837213, TRNAM-CAU, LOC103827636, LOC103828539, LOC103828511, LOC103828594, LOC103860939, LOC103860860, LOC103855668, LOC103839543, LOC103835899, LOC103855361, LOC103870332, LOC103863107, LOC103840776, LOC103853319, LOC103846948, LOC103853213, LOC103834481, LOC103834825, LOC103845698,
LOC103871552, LOC103833991, LOC103850983, LOC103874688, LOC103847270, LOC103851787, LOC103827810, LOC103849651, LOC103829584, LOC103834354, LOC103839210, LOC103857567, LOC103834204, LOC103847001, LOC103847691, LOC103837752, LOC103831579, LOC103860142, LOC103835341, LOC103850859, LOC103867089, LOC103867665, LOC103866907, LOC103856374, LOC103828836,
LOC103871674, LOC103860525, LOC103868489, LOC103842880, LOC103842380, LOC103874259, LOC103842945, LOC103841061, LOC103870125, LOC103873640, LOC103863654, LOC103838113, LOC103869342, LOC103873023, LOC103867765, LOC103868004, LOC103869886, LOC103837112, LOC103833231, LOC103836130, LOC103870747, LOC103861749, LOC103860612, LOC103835300, LOC103860417,
LOC103835531, LOC103866840, LOC103831450, LOC103849461, LOC103844480, LOC103841559, LOC103842133, LOC103864588, LOC103841207, LOC103848880, LOC103839461, LOC103874537, LOC103843116, LOC103868901, LOC103868426, LOC103851842, LOC103852053, LOC103831794, LOC103861713, LOC103845175, LOC103839202, LOC103852464, LOC103845955, LOC103862917, LOC103840467
